Amino sugar and nucleotide sugar metabolism - Streptomyces koelreuteriae
KEGG pathway skg00520
Organism: Streptomyces koelreuteriae (Prokaryotes > Bacteria > Actinomycetota > Streptomyces)
Genes are placed on KEGG's reference pathway by orthology. The organism may not use every step.
Class: Metabolism > Glycan biosynthesis and metabolism

UDP-MurNAc biosynthesis, Fru-6P => UDP-MurNAc (module M00995, complete in this genome):
1. D-Fructose 6-phosphate => D-Glucosamine 6-phosphate. L-Glutamine + D-Fructose 6-phosphate <=> L-Glutamate + D-Glucosamine 6-phosphate (R00768, EC 2.6.1.16). Catalysed by glutamine---fructose-6-phosphate transaminase (isomerizing): KJK29_11390, glmS (KJK29_13965), glmS (KJK29_24065).
2. D-Glucosamine 6-phosphate <=> alpha-D-Glucosamine 1-phosphate. alpha-D-Glucosamine 1-phosphate <=> D-Glucosamine 6-phosphate (R02060, EC 5.4.2.10). Catalysed by phosphoglucosamine mutase: KJK29_13990.
3. alpha-D-Glucosamine 1-phosphate => N-Acetyl-alpha-D-glucosamine 1-phosphate. Acetyl-CoA + alpha-D-Glucosamine 1-phosphate <=> CoA + N-Acetyl-alpha-D-glucosamine 1-phosphate (R05332, EC 2.3.1.157). Catalysed by bifunctional UDP-N-acetylglucosamine pyrophosphorylase / glucosamine-1-phosphate N-acetyltransferase: glmU (KJK29_22385).
4. N-Acetyl-alpha-D-glucosamine 1-phosphate => UDP-N-acetyl-alpha-D-glucosamine. UTP + N-Acetyl-alpha-D-glucosamine 1-phosphate <=> Diphosphate + UDP-N-acetyl-alpha-D-glucosamine (R00416, EC 2.7.7.23). Catalysed by bifunctional UDP-N-acetylglucosamine pyrophosphorylase / glucosamine-1-phosphate N-acetyltransferase: glmU.
5. UDP-N-acetyl-alpha-D-glucosamine => UDP-N-acetyl-3-(1-carboxyvinyl)-D-glucosamine. Phosphoenolpyruvate + UDP-N-acetyl-alpha-D-glucosamine <=> UDP-N-acetyl-3-(1-carboxyvinyl)-D-glucosamine + Orthophosphate (R00660, EC 2.5.1.7). Catalysed by UDP-N-acetylglucosamine 1-carboxyvinyltransferase: KJK29_07775, murA (KJK29_23270).
6. UDP-N-acetyl-3-(1-carboxyvinyl)-D-glucosamine => UDP-N-acetylmuramate. UDP-N-acetylmuramate + NAD+ <=> UDP-N-acetyl-3-(1-carboxyvinyl)-D-glucosamine + NADH + H+ (R03191, EC 1.3.1.98). Catalysed by UDP-N-acetylmuramate dehydrogenase: KJK29_14390. Alternatively: UDP-N-acetylmuramate + NADP+ <=> UDP-N-acetyl-3-(1-carboxyvinyl)-D-glucosamine + NADPH + H+ (R03192, EC 1.3.1.98). Catalysed by UDP-N-acetylmuramate dehydrogenase: KJK29_14390.

UDP-Glc biosynthesis, Glc => UDP-Glc (module M00549, complete in this genome):
1. alpha-D-Glucose => alpha-D-Glucose 6-phosphate. ATP + alpha-D-Glucose <=> ADP + alpha-D-Glucose 6-phosphate (R01786, EC 2.7.1.2). Catalysed by glucokinase: KJK29_05915, KJK29_20800, KJK29_28275, KJK29_35290. Alternatively: Polyphosphate + alpha-D-Glucose <=> Polyphosphate + alpha-D-Glucose 6-phosphate (R02189, EC 2.7.1.63). Catalysed by polyphosphate glucokinase: KJK29_12180.
2. alpha-D-Glucose 6-phosphate <=> D-Glucose 1-phosphate. D-Glucose 1-phosphate <=> alpha-D-Glucose 6-phosphate (R00959, EC 5.4.2.2). Catalysed by phosphoglucomutase: pgm (KJK29_38425).
3. D-Glucose 1-phosphate <=> UDP-glucose. UTP + D-Glucose 1-phosphate <=> Diphosphate + UDP-glucose (R00289, EC 2.7.7.9). Catalysed by UTP--glucose-1-phosphate uridylyltransferase: galU (KJK29_22050), galU (KJK29_32830).

GDP-Man biosynthesis, Fru-6P => GDP-Man (module M01000, complete in this genome):
1. D-Fructose 6-phosphate <=> D-Mannose 6-phosphate. D-Mannose 6-phosphate <=> D-Fructose 6-phosphate (R00772, EC 5.3.1.8). Catalysed by mannose-6-phosphate isomerase: manA (KJK29_22895).
2. D-Mannose 6-phosphate <=> D-Mannose 1-phosphate (R01818, EC 5.4.2.8). Catalysed by phosphomannomutase: KJK29_12795, KJK29_22880; mannose-1-phosphate guanylyltransferase / phosphomannomutase: KJK29_32520.
3. D-Mannose 1-phosphate <=> GDP-mannose. GTP + D-Mannose 1-phosphate <=> Diphosphate + GDP-mannose (R00885, EC 2.7.7.13). Catalysed by mannose-1-phosphate guanylyltransferase: KJK29_22825; mannose-1-phosphate guanylyltransferase / phosphomannomutase: KJK29_32520.

UDP-Gal biosynthesis, Gal => UDP-Gal (module M00554, complete in this genome):
1. alpha-D-Galactose => alpha-D-Galactose 1-phosphate. ATP + alpha-D-Galactose <=> ADP + alpha-D-Galactose 1-phosphate (R01092, EC 2.7.1.6). Catalysed by galactokinase: galK (KJK29_22310).
2. alpha-D-Galactose 1-phosphate <=> UDP-alpha-D-galactose. UDP-glucose + alpha-D-Galactose 1-phosphate <=> D-Glucose 1-phosphate + UDP-alpha-D-galactose (R00955, EC 2.7.7.12). Catalysed by UDPglucose--hexose-1-phosphate uridylyltransferase: galT (KJK29_22300).

Further reactions:
* 1,6-Anhydro-N-acetyl-beta-muramate => N-Acetylmuramic acid 6-phosphate. ATP + 1,6-Anhydro-N-acetyl-beta-muramate + H2O <=> ADP + N-Acetylmuramic acid 6-phosphate (R12755, EC 2.7.1.170). Catalysed by anhydro-N-acetylmuramic acid kinase: KJK29_04530.
* UDP-glucose => UDP-glucuronate. UDP-glucose + H2O + 2 NAD+ <=> UDP-glucuronate + 2 NADH + 2 H+ (R00286, EC 1.1.1.22). Catalysed by UDPglucose 6-dehydrogenase: KJK29_02570, KJK29_22755.
* UDP-glucose <=> UDP-alpha-D-galactose (R00291, EC 5.1.3.2). Catalysed by UDP-glucose 4-epimerase: galE (KJK29_04245), KJK29_15560, galE (KJK29_22305), galE (KJK29_23070).
* D-Glucosamine 6-phosphate => D-Fructose 6-phosphate. D-Glucosamine 6-phosphate + H2O <=> D-Fructose 6-phosphate + Ammonia (R00765, EC 3.5.99.6). Catalysed by glucosamine-6-phosphate deaminase: nagB (KJK29_11395).
* Chitin => N-Acetyl-D-glucosamine. Chitin + H2O <=> N-Acetyl-D-glucosamine + Chitin (R01206, EC 3.2.1.14). Catalysed by chitinase: KJK29_10900, KJK29_32225.
* N-Acetyl-D-glucosamine 6-phosphate => D-Glucosamine 6-phosphate. N-Acetyl-D-glucosamine 6-phosphate + H2O <=> D-Glucosamine 6-phosphate + Acetate (R02059, EC 3.5.1.25). Catalysed by N-acetylglucosamine-6-phosphate deacetylase: nagA (KJK29_20795).
* N-Acetyl-D-glucosamine => N-Acetyl-D-glucosamine 6-phosphate. Protein N(pi)-phospho-L-histidine + N-Acetyl-D-glucosamine <=> Protein histidine + N-Acetyl-D-glucosamine 6-phosphate (R05199, EC 2.7.1.193). Catalysed by sugar PTS system EIIA component: KJK29_32495; N-acetylglucosamine PTS system EIICBA or EIICB component: KJK29_23505.
* Chitosan => D-Glucosaminide. Chitosan + H2O <=> D-Glucosaminide + Chitosan (R02833, EC 3.2.1.132). Catalysed by chitosanase: KJK29_38340.
* Chitin => Chitobiose. Chitin + H2O <=> Chitobiose + Chitin (R02334, EC 3.2.1.14). Catalysed by chitinase: KJK29_10900, KJK29_32225.
* Chitobiose => N-Acetyl-D-glucosamine. Chitobiose + H2O <=> 2 N-Acetyl-D-glucosamine (R00022, EC 3.2.1.52). Catalysed by beta-N-acetylhexosaminidase: KJK29_07280, KJK29_11410, KJK29_24265; hexosaminidase: KJK29_03385, KJK29_13195, KJK29_23300, KJK29_24085.
* N-Acetylmuramic acid 6-phosphate <=> N-Acetyl-D-glucosamine 6-phosphate. (R)-Lactate + N-Acetyl-D-glucosamine 6-phosphate <=> N-Acetylmuramic acid 6-phosphate + H2O (R08555, EC 4.2.1.126). Catalysed by N-acetylmuramic acid 6-phosphate etherase: murQ (KJK29_20890).
* N-Acetylmuramate => N-Acetylmuramic acid 6-phosphate. N-Acetylmuramate + Protein N(pi)-phospho-L-histidine <=> N-Acetylmuramic acid 6-phosphate + Protein histidine (R08559, EC 2.7.1.192). Catalysed by sugar PTS system EIIA component: KJK29_32495.
* alpha-D-Glucose 6-phosphate <=> beta-D-Fructose 6-phosphate (R02740, EC 5.3.1.9). Catalysed by glucose-6-phosphate isomerase: pgi (KJK29_04805), pgi (KJK29_29390).
* alpha-D-Glucose 6-phosphate <=> D-Fructose 6-phosphate (R13199, EC 5.3.1.9). Catalysed by glucose-6-phosphate isomerase: pgi.
* D-Glucose 1-phosphate <=> ADP-glucose. ATP + D-Glucose 1-phosphate <=> Diphosphate + ADP-glucose (R00948, EC 2.7.7.27). Catalysed by glucose-1-phosphate adenylyltransferase: glgC (KJK29_03430).
* D-Glucose 1-phosphate <=> CDP-glucose. CTP + D-Glucose 1-phosphate <=> Diphosphate + CDP-glucose (R00956, EC 2.7.7.33). Catalysed by glucose-1-phosphate cytidylyltransferase: KJK29_33125.
* D-Glucose 1-phosphate => dTDP-glucose. dTTP + D-Glucose 1-phosphate <=> Diphosphate + dTDP-glucose (R02328, EC 2.7.7.24). Catalysed by glucose-1-phosphate thymidylyltransferase: KJK29_01665, rfbA (KJK29_16215).
* 1,4-beta-D-Xylan => D-Xylose. D-Xylose + 1,4-beta-D-Xylan <=> 1,4-beta-D-Xylan + H2O (R01433, EC 3.2.1.37). Catalysed by xylan 1,4-beta-xylosidase: KJK29_06735, KJK29_07650, KJK29_36375.
* Arabinan => L-Arabinose. Arabinan + H2O <=> Arabinan + L-Arabinose (R01762, EC 3.2.1.55). Catalysed by alpha-L-arabinofuranosidase: KJK29_26525.
* GDP-mannose => GDP-D-mannuronate. GDP-mannose + H2O + 2 NAD+ <=> GDP-D-mannuronate + 2 NADH + 2 H+ (R00880, EC 1.1.1.132). Catalysed by GDP-mannose 6-dehydrogenase: KJK29_33180.
* D-Fructose => D-Fructose 6-phosphate. ATP + D-Fructose <=> ADP + D-Fructose 6-phosphate (R00760, EC 2.7.1.4). Catalysed by fructokinase: KJK29_29315.
* D-Glucose => alpha-D-Glucose 6-phosphate. Protein N(pi)-phospho-L-histidine + D-Glucose <=> Protein histidine + alpha-D-Glucose 6-phosphate (R02738, EC 2.7.1.199). Catalysed by sugar PTS system EIIA component: KJK29_32495.

Modules complete in this genome:
* UDP-Glc biosynthesis, Glc => UDP-Glc (M00549)
* UDP-Gal biosynthesis, Gal => UDP-Gal (M00554)
* UDP-GlcNAc biosynthesis, prokaryotes, Fru-6P => UDP-GlcNAc (M00909)
* UDP-MurNAc biosynthesis, Fru-6P => UDP-MurNAc (M00995)
* GDP-Man biosynthesis, Fru-6P => GDP-Man (M01000)
